# GnRH secretion - Ictidomys tridecemlineatus (thirteen-lined ground squirrel)
KEGG pathway iti04929
Organism: Ictidomys tridecemlineatus (thirteen-lined ground squirrel) (Eukaryotes > Animals > Mammals > Rodents)
Derived from the reference map by orthology, which does not show that the pathway is active here.
Class: Organismal Systems > Endocrine system

Interactions and regulation (reference wiring, genes placed by orthology)
  Cacna1g/Cacna1h/Cacna1i is linked to Trpc1/Trpc4/Trpc5 (relation type not given).
  Gabbr2/Gabbr1 is linked to Kcnj11 group (Kcnj11, Kcnj3, Kcnj6, Kcnj9, Kcnj5) (relation type not given).
  Estradiol-17beta is linked to Kiss1 (relation type not given).
  Kiss1 is linked to Kiss1r (relation type not given).
  Kiss1r is linked to Gna11/101971998 [GNAQ], Pik3r1 group (Pik3r1, Pik3r2, Pik3r3, Pik3cb, Pik3ca, Pik3cd, 101962660 [PIK3CA_B_D], 101965906 [PIK3CA_B_D], 101968896 [PIK3CA_B_D]) and Arrb1/Arrb2 (relation type not given).
  Gna11/101971998 [GNAQ] is linked to Plcb1 group (Plcb1, Plcb2, Plcb3, Plcb4) (relation type not given).
  Plcb1 group is linked to Diacylglycerol and D-myo-Inositol 1,4,5-trisphosphate (relation type not given).
  Diacylglycerol is linked to Prkca/Prkcb/Prkcg, Trpc1/Trpc4/Trpc5 and Kcnj11 group (relation type not given).
  Prkca/Prkcb/Prkcg is linked to Hras/Kras/Nras and Kcnn1 group (Kcnn1, Kcnn2, Kcnn3, Kcnn4) (relation type not given).
  Hras/Kras/Nras is linked to Raf1 (relation type not given).
  Raf1 is linked to Map2k1/Map2k2 (relation type not given).
  Map2k1/Map2k2 is linked to Mapk3/Mapk1 (relation type not given).
  Mapk3/Mapk1 is linked to Gnrh1/Gnrh2p (relation type not given).
  D-myo-Inositol 1,4,5-trisphosphate is linked to Itpr1/Itpr2/Itpr3 (relation type not given).
  Itpr1/Itpr2/Itpr3 is linked to Calcium cation (relation type not given).
  Calcium cation is linked to Prkca/Prkcb/Prkcg (relation type not given).
  Arrb1/Arrb2 is linked to Mapk3/Mapk1 (relation type not given).
  Pik3r1 group is linked to Akt2/Akt1/Akt3 (relation type not given).
  Akt2/Akt1/Akt3 is linked to Gnrh1/Gnrh2p (relation type not given).
  Testosterone is linked to Kiss1 (relation type not given).
  Estradiol-17beta is linked to Esr2 and Gper1 (relation type not given).
  Esr2 is linked to Cacna1g, Cacna1h and Cacna1i (relation type not given).

Genes
  101962660: phosphatidylinositol-4,5-bisphosphate 3-kinase catalytic subunit alpha/beta/delta [K00922; EC 2.7.1.153]
  101965906: phosphatidylinositol-4,5-bisphosphate 3-kinase catalytic subunit alpha/beta/delta [K00922; EC 2.7.1.153]
  101968896: phosphatidylinositol-4,5-bisphosphate 3-kinase catalytic subunit alpha/beta/delta [K00922; EC 2.7.1.153]
  Pik3cb (101970750): phosphatidylinositol 4,5-bisphosphate 3-kinase catalytic subunit beta isoform [K00922; EC 2.7.1.153]
  Pik3ca (101976353): phosphatidylinositol 4,5-bisphosphate 3-kinase catalytic subunit alpha isoform [K00922; EC 2.7.1.153]
  Pik3cd (101978230): phosphatidylinositol 4,5-bisphosphate 3-kinase catalytic subunit delta isoform isoform X1 [K00922; EC 2.7.1.153]
  Pik3r1 (101962360): phosphatidylinositol 3-kinase regulatory subunit alpha isoform X1 [K02649]
  Pik3r2 (101964684): phosphatidylinositol 3-kinase regulatory subunit beta [K02649]
  Pik3r3 (101972903): phosphatidylinositol 3-kinase regulatory subunit gamma [K02649]
  Prkca (101970466): protein kinase C alpha type [K02677; EC 2.7.11.13]
  Hras (101959985): GTPase HRas isoform X2 [K02833]
  Gper1 (101965898): G-protein coupled estrogen receptor 1 [K04246]
  Raf1 (101976082): RAF proto-oncogene serine/threonine-protein kinase isoform X1 [K04366; EC 2.7.11.1]
  Map2k1 (101971364): dual specificity mitogen-activated protein kinase kinase 1 isoform X1 [K04368; EC 2.7.12.2]
  Map2k2 (101974776): dual specificity mitogen-activated protein kinase kinase 2 [K04369; EC 2.7.12.2]
  Mapk3 (101957333): mitogen-activated protein kinase 3 [K04371; EC 2.7.11.24]
  Mapk1 (101970679): mitogen-activated protein kinase 1 [K04371; EC 2.7.11.24]
  Arrb1 (101956155): beta-arrestin-1 isoform X3 [K04439]
  Arrb2 (101971945): beta-arrestin-2 [K04439]
  Akt2 (101955522): RAC-beta serine/threonine-protein kinase [K04456; EC 2.7.11.1]
  Akt1 (101969987): RAC-alpha serine/threonine-protein kinase isoform X1 [K04456; EC 2.7.11.1]
  Akt3 (101972098): RAC-gamma serine/threonine-protein kinase isoform X1 [K04456; EC 2.7.11.1]
  Gabbr2 (101962580): gamma-aminobutyric acid type B receptor [K04615]
  Gabbr1 (101970594): gamma-aminobutyric acid type B receptor [K04615]
  101971998: guanine nucleotide-binding protein G(q) subunit alpha [K04634]
  Gna11 (101964680): guanine nucleotide-binding protein subunit alpha-11 [K04635]
  Cacna1c (101960408): voltage-dependent L-type calcium channel subunit alpha-1C isoform X1 [K04850]
  Cacna1d (101956898): voltage-dependent L-type calcium channel subunit alpha-1D isoform X14 [K04851]
  Cacna1f (101975826): voltage-dependent L-type calcium channel subunit alpha-1F isoform X1 [K04853]
  Cacna1g (101977530): voltage-dependent T-type calcium channel subunit alpha-1G isoform X2 [K04854]
  Cacna1h (101956801): voltage-dependent T-type calcium channel subunit alpha-1H isoform X3 [K04855]
  Cacna1h (101967418): voltage-dependent calcium channel T type alpha-1H [K04855]
  Cacna1i (101962842): voltage-dependent T-type calcium channel subunit alpha-1I [K04856]
  Cacna1s (101963720): voltage-dependent L-type calcium channel subunit alpha-1S [K04857]
  Kcnn1 (101967594): potassium intermediate/small conductance calcium-activated channel subfamily N member 1 [K04942]
  Kcnn2 (101964369): potassium intermediate/small conductance calcium-activated channel subfamily N member 2 [K04943]
  Kcnn3 (101960978): potassium intermediate/small conductance calcium-activated channel subfamily N member 3 [K04944]
  Kcnn4 (101962800): potassium intermediate/small conductance calcium-activated channel subfamily N member 4 [K04945]
  Hcn1 (101956043): hyperpolarization activated cyclic nucleotide-gated potassium channel 1 [K04954]
  Hcn2 (101961271): hyperpolarization activated cyclic nucleotide-gated potassium channel 2 [K04955]
  Hcn3 (101970843): hyperpolarization activated cyclic nucleotide-gated potassium channel 3 [K04956]
  Itpr1 (101962775): inositol 1,4,5-trisphosphate receptor type 1 isoform X9 [K04958]
  Itpr2 (101962301): inositol 1,4,5-trisphosphate receptor type 2 isoform X1 [K04959]
  Itpr3 (101975553): inositol 1,4,5-trisphosphate receptor type 3 isoform X2 [K04960]
  Trpc1 (101963046): transient receptor potential cation channel subfamily C member 1 [K04964]
  Trpc4 (101974976): transient receptor potential cation channel subfamily C member 4 [K04967]
  Trpc5 (101978094): transient receptor potential cation channel subfamily C member 5 [K04968]
  Kcnj3 (101966839): potassium inwardly-rectifying channel subfamily J member 3 [K04997]
  Kcnj5 (101964580): potassium inwardly-rectifying channel subfamily J member 5 [K04999]
  Kcnj6 (101976438): potassium inwardly-rectifying channel subfamily J member 6 [K05000]
  Kcnj9 (101967143): potassium inwardly-rectifying channel subfamily J member 9 [K05002]
  Kcnj11 (101967858): potassium inwardly-rectifying channel subfamily J member 11 [K05004]
  Gnrh1 (101961780): gonadotropin-releasing hormone [K05252]
  Gnrh2p (101971577): gonadotropin-releasing hormone [K05252]
  Plcb1 (101954421): 1-phosphatidylinositol 4,5-bisphosphate phosphodiesterase beta-1 isoform X1 [K05858; EC 3.1.4.11]
  Plcb2 (101958232): 1-phosphatidylinositol 4,5-bisphosphate phosphodiesterase beta-2 isoform X1 [K05858; EC 3.1.4.11]
  Plcb3 (101961077): 1-phosphatidylinositol 4,5-bisphosphate phosphodiesterase beta-3 isoform X1 [K05858; EC 3.1.4.11]
  Plcb4 (101978560): 1-phosphatidylinositol 4,5-bisphosphate phosphodiesterase beta-4 [K05858; EC 3.1.4.11]
  Spp1 (101978468): osteopontin isoform X1 [K06250]
  Kras (101964114): GTPase KRas isoform X1 [K07827]
  Nras (101975906): GTPase NRas [K07828]
  Kiss1r (101972594): KISS1 receptor [K08374]
  Lhb (101978140): lutropin subunit beta [K08521]
  Cga (101968327): glycoprotein hormones alpha chain [K08522]
  Esr2 (101974366): estrogen receptor beta [K08551]
  Prkcb (101954994): protein kinase C beta type [K19662; EC 2.7.11.13]
  Prkcg (101964638): protein kinase C gamma type [K19663; EC 2.7.11.13]
  Kiss1 (101960298): metastasis-suppressor KiSS-1 [K23140]
